Organism: Dendrobium catenatum. Proteins placed by automatic annotation (unreviewed entries).

Other members. Genes: MA16_Dca016064 (A0A2I0VEM0), MA16_Dca014702 (A0A2I0VIJ2), MA16_Dca014703 (A0A2I0VIJ5), MA16_Dca017653 (A0A2I0VMS2), MA16_Dca002565 (A0A2I0W0V7), PIGM (MA16_Dca024321, A0A2I0W1L4), MA16_Dca012972 (A0A2I0W1V8), MA16_Dca014770 (A0A2I0W668), MA16_Dca017342 (A0A2I0WC48), MA16_Dca005938 (A0A2I0WJR6), MA16_Dca015830 (A0A2I0X0I2), MA16_Dca003959 (A0A2I0X211), MA16_Dca014553 (A0A2I0XJP5)

Pathway: glycosylphosphatidylinositol-anchor biosynthesis (glycolipid biosynthesis) in Dendrobium catenatum.
